Organism: Brevibacillus centrosporus. Proteins placed by automatic annotation (unreviewed entries).

Sub-pathway: sn-glycerol 3-phosphate from glycerol
Step 1 of 1: glycerol kinase (EC 2.7.1.30). Genes: glpK (SAMN05518846_12417, A0A1I4DE38)
  glycerol + ATP = sn-glycerol 3-phosphate + ADP + H(+) [RHEA:21644]

Sub-pathway: glycerone phosphate from sn-glycerol 3-phosphate (anaerobic route)
Step 1 of 1: glycerol-3-phosphate dehydrogenase (EC 1.1.5.3). Genes: SAMN05518846_10349 (A0A1I3QIQ1), SAMN05518846_11721 (A0A1I4B8W4)
  a quinone + sn-glycerol 3-phosphate = dihydroxyacetone phosphate + a quinol [RHEA:18977]

Pathway: glycerol degradation via glycerol kinase pathway (polyol metabolism) in Brevibacillus centrosporus.
